Organism: Dietzia lutea. Proteins placed by automatic annotation (unreviewed entries).

Sub-pathway: (S)-tetrahydrodipicolinate from L-aspartate
Step 1 of 4: aspartate kinase (EC 2.7.2.4). Genes: A6035_02360 (A0A2S1R4H2)
  L-aspartate + ATP = 4-phospho-L-aspartate + ADP [RHEA:23776]
Step 2 of 4: aspartate-semialdehyde dehydrogenase (EC 1.2.1.11). Genes: asd (A6035_02375, A0A2S1R4K8)
  L-aspartate 4-semialdehyde + phosphate + NADP(+) = 4-phospho-L-aspartate + NADPH + H(+) [RHEA:24284]
Step 3 of 4: 4-hydroxy-tetrahydrodipicolinate synthase (EC 4.3.3.7). Genes: dapA (A6035_15435, A0A2S1RAU1), dapA (A6035_08665, A0A2S1RC62)
  L-aspartate 4-semialdehyde + pyruvate = (2S,4S)-4-hydroxy-2,3,4,5-tetrahydrodipicolinate + H2O + H(+) [RHEA:34171]
Step 4 of 4: 4-hydroxy-tetrahydrodipicolinate reductase (EC 1.17.1.8). Genes: dapB (A6035_08685, A0A2S1RC29)
  (S)-2,3,4,5-tetrahydrodipicolinate + NADP(+) + H2O = (2S,4S)-4-hydroxy-2,3,4,5-tetrahydrodipicolinate + NADPH + H(+) [RHEA:35331]
  (S)-2,3,4,5-tetrahydrodipicolinate + NAD(+) + H2O = (2S,4S)-4-hydroxy-2,3,4,5-tetrahydrodipicolinate + NADH + H(+) [RHEA:35323]

Sub-pathway: LL-2,6-diaminopimelate from (S)-tetrahydrodipicolinate (succinylase route)
Step 1 of 3: 2,3,4,5-tetrahydropyridine-2,6-dicarboxylate N-succinyltransferase (EC 2.3.1.117). Genes: dapD (A6035_09645, A0A2S1R7W4)
  (S)-2,3,4,5-tetrahydrodipicolinate + succinyl-CoA + H2O = (S)-2-succinylamino-6-oxoheptanedioate + CoA [RHEA:17325]

Sub-pathway: DL-2,6-diaminopimelate from LL-2,6-diaminopimelate
Step 1 of 1: diaminopimelate epimerase (EC 5.1.1.7). Genes: dapF (A6035_08570, A0A2S1R7G3)
  (2S,6S)-2,6-diaminopimelate = meso-2,6-diaminopimelate [RHEA:15393]

Sub-pathway: L-lysine from DL-2,6-diaminopimelate
Step 1 of 1: diaminopimelate decarboxylase (EC 4.1.1.20). Genes: lysA (A6035_09450, A0A2S1R7T1)
  meso-2,6-diaminopimelate + H(+) = L-lysine + CO2 [RHEA:15101]

Pathway: L-lysine biosynthesis via DAP pathway (amino-acid biosynthesis) in Dietzia lutea.
